# Glycine, serine and threonine metabolism - Bacillus haikouensis
KEGG pathway bhai00260
Organism: Bacillus haikouensis (Prokaryotes > Bacteria > Bacilli > Bacillus)
Genes are placed on KEGG's reference pathway by orthology. The organism may not use every step.
Class: Metabolism > Amino acid metabolism

Serine is derived from 3-phospho-D-glycerate, an intermediate of glycolysis, and glycine is derived from serine. Threonine is an essential amino acid, which animals cannot synthesize. In bacteria and plants, threonine is derived from aspartate.

## Threonine biosynthesis, aspartate => homoserine => threonine (module M00018, complete in this genome)
1) L-Aspartate => 4-Phospho-L-aspartate. ATP + L-Aspartate <=> ADP + 4-Phospho-L-aspartate (R00480, EC 2.7.2.4). Catalysed by aspartate kinase: dapG (KJK41_09500), KJK41_16485, KJK41_18505.
2) 4-Phospho-L-aspartate => L-Aspartate 4-semialdehyde. L-Aspartate 4-semialdehyde + Orthophosphate + NADP+ <=> 4-Phospho-L-aspartate + NADPH + H+ (R02291, EC 1.2.1.11). Catalysed by aspartate-semialdehyde dehydrogenase: asd (KJK41_09495).
3) L-Aspartate 4-semialdehyde <=> L-Homoserine. L-Homoserine + NAD+ <=> L-Aspartate 4-semialdehyde + NADH + H+ (R01773, EC 1.1.1.3). Catalysed by homoserine dehydrogenase: KJK41_02400. Alternatively: L-Homoserine + NADP+ <=> L-Aspartate 4-semialdehyde + NADPH + H+ (R01775, EC 1.1.1.3). Catalysed by homoserine dehydrogenase: KJK41_02400.
4) L-Homoserine => O-Phospho-L-homoserine. ATP + L-Homoserine <=> ADP + O-Phospho-L-homoserine (R01771, EC 2.7.1.39). Catalysed by homoserine kinase: KJK41_02410.
5) O-Phospho-L-homoserine => L-Threonine. O-Phospho-L-homoserine + H2O <=> L-Threonine + Orthophosphate (R01466, EC 4.2.3.1). Catalysed by threonine synthase: KJK41_02405.

## Serine biosynthesis, glycerate-3P => serine (module M00020, complete in this genome)
1) 3-Phospho-D-glycerate <=> 3-Phosphonooxypyruvate. 3-Phospho-D-glycerate + NAD+ <=> 3-Phosphonooxypyruvate + NADH + H+ (R01513, EC 1.1.1.95). Catalysed by D-3-phosphoglycerate dehydrogenase / 2-oxoglutarate reductase: KJK41_19105.
2) 3-Phosphonooxypyruvate <=> O-Phospho-L-serine. O-Phospho-L-serine + 2-Oxoglutarate <=> 3-Phosphonooxypyruvate + L-Glutamate (R04173, EC 2.6.1.52). Catalysed by phosphoserine aminotransferase: serC (KJK41_19110).
3) O-Phospho-L-serine => L-Serine. O-Phospho-L-serine + H2O <=> L-Serine + Orthophosphate (R00582, EC 3.1.3.3). Catalysed by phosphoserine phosphatase: KJK41_11405.

## Glycine cleavage system (module M00621, complete in this genome)
1) Glycine + Lipoylprotein <=> [Protein]-S8-aminomethyldihydrolipoyllysine + CO2 (R03425, EC 1.4.4.2). Catalysed by glycine cleavage system P protein (glycine dehydrogenase) subunit 1: gcvPA (KJK41_15125); glycine cleavage system P protein (glycine dehydrogenase) subunit 2: gcvPB (KJK41_15120).
2) [Protein]-S8-aminomethyldihydrolipoyllysine + Tetrahydrofolate <=> Dihydrolipoylprotein + 5,10-Methylenetetrahydrofolate + Ammonia (R04125, EC 2.1.2.10). Catalysed by glycine cleavage system T protein (aminomethyltransferase): gcvT (KJK41_15130).
3) Dihydrolipoylprotein => Lipoylprotein. Dihydrolipoylprotein + NAD+ <=> Lipoylprotein + NADH + H+ (R03815, EC 1.8.1.4). Catalysed by dihydrolipoyl dehydrogenase: lpdA (KJK41_14910), lpdA (KJK41_02320), lpdA (KJK41_08415).
4) From the substrate of step 2: Glycine + Tetrahydrofolate => Ammonia + 5,10-Methylenetetrahydrofolate. Glycine + Tetrahydrofolate + NAD+ <=> 5,10-Methylenetetrahydrofolate + Ammonia + CO2 + NADH + H+ (R01221, EC 1.4.1.27). Catalysed by glycine cleavage system P protein (glycine dehydrogenase) subunit 1: gcvPA; glycine cleavage system P protein (glycine dehydrogenase) subunit 2: gcvPB; dihydrolipoyl dehydrogenase: lpdA; glycine cleavage system T protein (aminomethyltransferase): gcvT; glycine cleavage system H protein: gcvH (KJK41_18265).

## Further reactions
L-Aspartate 4-semialdehyde => L-2,4-Diaminobutanoate. L-Glutamate + L-Aspartate 4-semialdehyde <=> 2-Oxoglutarate + L-2,4-Diaminobutanoate (R06977, EC 2.6.1.76). Catalysed by diaminobutyrate-2-oxoglutarate transaminase: KJK41_18535.
Glycine <=> L-Serine. 5,10-Methylenetetrahydrofolate + Glycine + H2O <=> Tetrahydrofolate + L-Serine (R00945, EC 2.1.2.1). Catalysed by glycine hydroxymethyltransferase: KJK41_20845.
L-Serine => Pyruvate. L-Serine <=> Pyruvate + Ammonia (R00220, EC 4.3.1.17, 4.3.1.19). Catalysed by L-serine dehydratase: sdaAB (KJK41_09030), sdaAA (KJK41_09035); threonine dehydratase: ilvA (KJK41_02395).
L-Cystathionine <=> L-Cysteine. L-Cystathionine + H2O <=> L-Cysteine + Ammonia + 2-Oxobutanoate (R01001, EC 4.4.1.1). Catalysed by cystathionine gamma-lyase / homocysteine desulfhydrase: KJK41_15815.
L-2,4-Diaminobutanoate => 1,3-Diaminopropane. L-2,4-Diaminobutanoate <=> 1,3-Diaminopropane + CO2 (R07650, EC 4.1.1.86). Catalysed by L-2,4-diaminobutyrate decarboxylase: KJK41_18530.
L-Threonine <=> Glycine. L-Threonine <=> Glycine + Acetaldehyde (R00751, EC 4.1.2.48). Catalysed by threonine aldolase: ltaE (KJK41_13020).
Glycine <=> L-2-Amino-3-oxobutanoic acid. Acetyl-CoA + Glycine <=> CoA + L-2-Amino-3-oxobutanoic acid (R00371, EC 2.3.1.29). Catalysed by glycine C-acetyltransferase: KJK41_21280.
Aminoacetone => Methylglyoxal. Aminoacetone + H2O + Oxygen <=> Methylglyoxal + Ammonia + Hydrogen peroxide (R02529, EC 1.4.3.4). Catalysed by monoamine oxidase: KJK41_18160.
Glycine <=> L-Allothreonine. L-Allothreonine <=> Glycine + Acetaldehyde (R06171, EC 4.1.2.48). Catalysed by threonine aldolase: ltaE.
L-Threonine => 2-Oxobutanoate. L-Threonine <=> 2-Oxobutanoate + Ammonia (R00996, EC 4.3.1.19). Catalysed by threonine dehydratase: ilvA.
D-Serine <=> Pyruvate. D-Serine <=> Pyruvate + Ammonia (R00221, EC 4.3.1.18). Catalysed by D-serine dehydratase: KJK41_11680.
L-Serine => Phosphatidylserine. CDP-diacylglycerol + L-Serine <=> CMP + Phosphatidylserine (R01800, EC 2.7.8.8). Catalysed by CDP-diacylglycerol---serine O-phosphatidyltransferase: pssA (KJK41_10285), pssA (KJK41_15755).
L-Serine => L-Tryptophan. L-Serine + Indoleglycerol phosphate <=> L-Tryptophan + D-Glyceraldehyde 3-phosphate + H2O (R02722, EC 4.2.1.20). Catalysed by tryptophan synthase alpha chain: trpA (KJK41_13430); tryptophan synthase beta chain: trpB (KJK41_13435).
D-Glycerate => 2-Phospho-D-glycerate. D-Glycerate + ATP <=> 2-Phospho-D-glycerate + ADP (R08572, EC 2.7.1.165). Catalysed by glycerate 2-kinase: KJK41_19990.
2-Phospho-D-glycerate <=> 3-Phospho-D-glycerate (R01518, EC 5.4.2.11, 5.4.2.12). Catalysed by 2,3-bisphosphoglycerate-dependent phosphoglycerate mutase: gpmA (KJK41_12405), KJK41_12560, KJK41_14795, KJK41_06690; 2,3-bisphosphoglycerate-independent phosphoglycerate mutase: gpmI (KJK41_18830).

## Compounds on the reference map, across all species
CO2; Ammonia; Pyruvate; Glycine; Glyoxylate; L-Aspartate; L-Serine; L-Tryptophan; L-Cysteine; Tetrahydrofolate; 2-Oxobutanoate; Choline; 5,10-Methylenetetrahydrofolate; Hydroxypyruvate; L-Threonine; 3-Phospho-D-glycerate; Sarcosine; D-Glycerate; L-Homoserine; Creatine; 5-Aminolevulinate; L-Aspartate 4-semialdehyde; Methylglyoxal; Betaine aldehyde; Guanidinoacetate; 2-Phospho-D-glycerate; Betaine; D-Serine; 1,3-Diaminopropane; O-Phospho-L-serine; N,N-Dimethylglycine; O-Phospho-L-homoserine; [Protein]-S8-aminomethyldihydrolipoyllysine; Aminoacetone; Lipoylprotein; L-Cystathionine; Phosphatidylserine; Dihydrolipoylprotein; 4-Phospho-L-aspartate; (R)-1-Aminopropan-2-ol; 3-Phosphonooxypyruvate; L-2,4-Diaminobutanoate; L-2-Amino-3-oxobutanoic acid; L-Allothreonine; Ectoine; N(gamma)-Acetyldiaminobutyrate; 5-Hydroxyectoine; N(alpha)-Acetyl-L-2,4-diaminobutyrate

## Modules complete in this genome
Serine biosynthesis, glycerate-3P => serine (M00020)
Threonine biosynthesis, aspartate => homoserine => threonine (M00018)
Glycine cleavage system (M00621)

## Related pathways
Glycolysis / Gluconeogenesis; Citrate cycle (TCA cycle); Purine metabolism; Alanine, aspartate and glutamate metabolism; Cysteine and methionine metabolism; Valine, leucine and isoleucine biosynthesis; Lysine biosynthesis; Arginine and proline metabolism; Cyanoamino acid metabolism; D-Amino acid metabolism; Glycerophospholipid metabolism; Sphingolipid metabolism; Pyruvate metabolism; Glyoxylate and dicarboxylate metabolism; Propanoate metabolism; Methane metabolism; Porphyrin metabolism; Sulfur metabolism
